Myo-inositol biosynthesis in Colletotrichum asianum

Class: Polyol metabolism. Proteins placed by automatic annotation (unreviewed entries).

Sub-pathway: myo-inositol from D-glucose 6-phosphate
Step 1 of 2: inositol-3-phosphate synthase (EC 5.5.1.4). Genes: GQ607_010825 (A0A8H3ZNF0)
  D-glucose 6-phosphate = 1D-myo-inositol 3-phosphate [RHEA:10716]
Step 2 of 2: inositol-phosphate phosphatase (EC 3.1.3.25). Genes: GQ607_007195 (A0A8H3WEC5), GQ607_003573 (A0A8H3WL26)
  a myo-inositol phosphate + H2O = myo-inositol + phosphate [RHEA:24056]
